4-aminobutanoate degradation in Rhynochetos jubatus

Class: Amino-acid degradation. Proteins placed by automatic annotation (unreviewed entries).

Member: succinate-semialdehyde dehydrogenase (NAD(+)) (EC 1.2.1.24); succinate-semialdehyde dehydrogenase [NAD(P)(+)] (EC 1.2.1.16). Genes: Aldh5a1 (RHYJUB_R14324, A0A7K6SE00)
  succinate semialdehyde + NAD(+) + H2O = succinate + NADH + 2 H(+) [RHEA:13217]
